[NiFe] hydrogenase maturation in Anoxybacillus mongoliensis

Class: Protein modification. Proteins placed by automatic annotation (unreviewed entries).

Member. Genes: HNR43_001868 (A0A7W8N815)
  C-terminal L-cysteinyl-[HypE protein] + carbamoyl phosphate + ATP + H2O = C-terminal S-carboxamide-L-cysteinyl-[HypE protein] + AMP + phosphate + diphosphate + H(+) [RHEA:55636]
